Organism: Vibrio ruber DSM 16370. Proteins placed by automatic annotation (unreviewed entries).

Sub-pathway: GDP-alpha-D-mannose from alpha-D-mannose 1-phosphate (GTP route)
Step 1 of 1: mannose-1-phosphate guanylyltransferase (EC 2.7.7.13). Genes: rfbM (VR7878_02262, A0A1R4LLM1)
  alpha-D-mannose 1-phosphate + GTP + H(+) = GDP-alpha-D-mannose + diphosphate [RHEA:15229]

Pathway: GDP-alpha-D-mannose biosynthesis (nucleotide-sugar biosynthesis) in Vibrio ruber DSM 16370.
